A KEGG organism pathway
Organism: Electrophorus electricus (electric eel) (Eukaryotes > Animals > Fishes > Gymnotiformes) (part 2 of 2)
The steps and any description are KEGG's general ones. This genome's genes are matched to them by orthology.

Genes
* fyna (113590638): tyrosine-protein kinase fyna [K05703; EC 2.7.10.2]
* 113572439: proto-oncogene tyrosine-protein kinase Src-like isoform X1 [K05704; EC 2.7.10.2]
* src (113576303): proto-oncogene tyrosine-protein kinase Src isoform X1 [K05704; EC 2.7.10.2]
* zmp:0000001082 (113568533): integrin alpha-L-like [K05718]
* 113568006: integrin beta-1-like isoform X1 [K05719]
* itgb1a (113574768): integrin beta-1 [K05719]
* ptk2ab (113571245): focal adhesion kinase 1-like [K05725; EC 2.7.10.2]
* ptk2aa (113590645): focal adhesion kinase 1 isoform X1 [K05725; EC 2.7.10.2]
* bcar1 (113573599): breast cancer anti-estrogen resistance protein 1 isoform X1 [K05726]
* csk (113579757): tyrosine-protein kinase CSK [K05728; EC 2.7.10.4]
* cskl (113583781): tyrosine-protein kinase CSK isoform X1 [K05728; EC 2.7.10.4]
* vav2 (113573728): guanine nucleotide exchange factor VAV2 isoform X1 [K05730]
* vav3a (113579380): guanine nucleotide exchange factor VAV3 isoform X1 [K05730]
* vav1 (113589562): proto-oncogene vav isoform X1 [K05730]
* 113586857: serine/threonine-protein kinase PAK 3 isoform X1 [K05733; EC 2.7.11.1]
* pak4 (113569760): serine/threonine-protein kinase PAK 4 [K05734; EC 2.7.11.1]
* pak6 (113571327): serine/threonine-protein kinase PAK 6 [K05735; EC 2.7.11.1]
* pak5 (113589839): serine/threonine-protein kinase PAK 5-like isoform X1 [K05736; EC 2.7.11.1]
* git1 (113574731): ARF GTPase-activating protein GIT1 isoform X1 [K05737]
* arpc5la (113567915): actin-related protein 2/3 complex subunit 5-like protein [K05754]
* arpc5lb (113583609): actin-related protein 2/3 complex subunit 5-like protein [K05754]
* arpc5a (113588345): actin-related protein 2/3 complex subunit 5-A-like [K05754]
* arpc5b (113588486): actin-related protein 2/3 complex subunit 5-like [K05754]
* arpc4 (113576019): actin-related protein 2/3 complex subunit 4 isoform X1 [K05755]
* arpc4l (113589954): actin-related protein 2/3 complex subunit 4-like [K05755]
* arpc3 (113573735): actin-related protein 2/3 complex subunit 3 [K05756]
* arpc1b (113569982): actin-related protein 2/3 complex subunit 1B [K05757]
* zgc:86896 (113580267): actin-related protein 2/3 complex subunit 1A-A-like [K05757]
* arpc1a (113582006): actin-related protein 2/3 complex subunit 1A [K05757]
* arpc2 (113583705): actin-related protein 2/3 complex subunit 2 [K05758]
* 113585138: actin-related protein 2/3 complex subunit 2-A-like [K05758]
* pxnb (113592115): proline-rich protein 36-like [K05760]
* 113580336: radixin [K05762]
* msna (113590074): moesin isoform X1 [K05763]
* lyn (113571979): tyrosine-protein kinase Lyn-like isoform X1 [K05854; EC 2.7.10.2]
* 113579313: tyrosine-protein kinase Lyn-like isoform X1 [K05854; EC 2.7.10.2]
* lck (113576333): proto-oncogene tyrosine-protein kinase LCK-like [K05856; EC 2.7.10.2]
* plcg2 (113577174): 1-phosphatidylinositol 4,5-bisphosphate phosphodiesterase gamma-2 isoform X1 [K05859; EC 3.1.4.11]
* prkci (113584149): protein kinase C iota type isoform X1 [K06069; EC 2.7.11.13]
* nectin1a (113575052): nectin-1-like [K06081]
* nectin1b (113584267): nectin-1 isoform X1 [K06081]
* lmo7a (113577124): LOW QUALITY PROTEIN: LIM domain only protein 7 [K06084]
* lmo7b (113577644): LIM domain only protein 7-like [K06084]
* 113568360: afadin- and alpha-actinin-binding protein-like isoform X1 [K06085]
* 113586102: afadin- and alpha-actinin-binding protein-like isoform X1 [K06085]
* si:ch211-286b5.4 (113590913): afadin- and alpha-actinin-binding protein-like [K06085]
* ssx2ipa (113591485): afadin- and alpha-actinin-binding protein-like [K06085]
* sorbs1 (113571485): LOW QUALITY PROTEIN: sorbin and SH3 domain-containing protein 1-like [K06086]
* f11r.1 (113570217): junctional adhesion molecule A [K06089]
* pard6a (113573637): partitioning defective 6 homolog alpha [K06093]
* pard6ga (113575673): partitioning defective 6 homolog gamma-like [K06093]
* pard6gb (113585692): partitioning defective 6 homolog gamma-like [K06093]
* pard6b (113587976): partitioning defective 6 homolog beta-like isoform X1 [K06093]
* mpdz (113591685): multiple PDZ domain protein [K06095]
* tjp2a (113575593): tight junction protein ZO-2 [K06098]
* tjp2b (113580041): tight junction protein 2 [K06098]
* caska (113574372): peripheral plasma membrane protein CASK isoform X1 [K06103; EC 2.7.11.1]
* caskb (113582582): peripheral plasma membrane protein CASK-like isoform X1 [K06103; EC 2.7.11.1]
* sptan1 (113589658): LOW QUALITY PROTEIN: spectrin alpha chain, non-erythrocytic 1 [K06114]
* sptbn4a (113567936): spectrin beta chain, non-erythrocytic 4-like [K06115]
* sptbn2 (113568854): LOW QUALITY PROTEIN: spectrin beta chain, non-erythrocytic 2-like [K06115]
* sptbn5 (113571419): spectrin beta chain, non-erythrocytic 5 [K06115]
* sptbn1 (113588836): spectrin beta chain, non-erythrocytic 1 isoform X1 [K06115]
* pdpk1a (113573804): 3-phosphoinositide-dependent protein kinase 1-like isoform X1 [K06276; EC 2.7.11.1]
* pdpk1b (113578461): 3-phosphoinositide-dependent protein kinase 1-like isoform X1 [K06276; EC 2.7.11.1]
* cd2 (113574910): T-cell surface antigen CD2-like isoform X1 [K06449]
* 113587447: T-cell surface antigen CD2-like [K06449]
* 113588136: uncharacterized protein LOC113588136 isoform X1 [K06449]
* 113587515: integrin alpha-X-like isoform X1 [K06461]
* itgb2 (113577217): integrin beta-2-like [K06464]
* si:dkey-1h24.6 (113578513): uncharacterized protein LOC113578513 isoform X1 [K06470]
* itga4 (113584998): integrin alpha-4 [K06483]
* itga5 (113576413): integrin alpha-5 [K06484]
* ncam2b (113567694): neural cell adhesion molecule 2-like isoform X1 [K06491]
* ncam1a (113573296): neural cell adhesion molecule 1 isoform X1 [K06491]
* ncam2a (113574610): neural cell adhesion molecule 2 [K06491]
* ncam1b (113585104): neural cell adhesion molecule 1-like isoform X1 [K06491]
* itgb3b (113572826): integrin beta-3 [K06493]
* itgb3a (113573277): integrin beta-3-like [K06493]
* 113568813: SLAM family member 5-like [K06511]
* slamf1 (113591110): CD84 antigen [K06511]
* pvrl2l (113581256): poliovirus receptor-like isoform X1 [K06531]
* l1cama (113581288): neural cell adhesion molecule L1-like [K06550]
* l1camb (113587081): neural cell adhesion molecule L1.1-like [K06550]
* 113590179: CD209 antigen-like protein C [K06563]
* nectin3b (113573738): nectin-3-like protein isoform X1 [K06592]
* nectin3a (113587656): nectin-3-like protein [K06592]
* nectin4a (113581835): nectin-4-like [K06593]
* nectin4b (113584679): nectin-4 [K06593]
* abl1 (113583945): LOW QUALITY PROTEIN: tyrosine-protein kinase ABL1-like [K06619; EC 2.7.10.2]
* nrp1b (113567986): neuropilin 1 [K06724]
* nrp1a (113574762): neuropilin 1 [K06724]
* 113568109: SLAM family member 5-like isoform X1 [K06733]
* jam2b (113567717): junctional adhesion molecule B-like [K06735]
* jam2a (113574581): junctional adhesion molecule B [K06735]
* 113585510: cadherin-2-like [K06736]
* cdh2 (113592206): cadherin-2 isoform X1 [K06736]
* 113570017: roundabout homolog 1-like [K06753]
* robo1 (113582452): roundabout homolog 1-like [K06753]
* 113570047: roundabout homolog 2-like [K06754]
* robo2 (113582461): roundabout homolog 2-like [K06754]
* robo3 (113571627): roundabout homolog 2-like isoform X1 [K06755]
* 113578480: roundabout homolog 3-like isoform X1 [K06755]
* nrcamb (113571807): neuronal cell adhesion molecule-like isoform X1 [K06756]
* nrcama (113578095): neuronal cell adhesion molecule-like isoform X1 [K06756]
* nfascb (113575449): LOW QUALITY PROTEIN: neurofascin-like [K06757]
* nfasca (113588997): neurofascin isoform X1 [K06757]
* cntn1a (113571832): contactin-1a-like isoform X1 [K06759]
* cntn1b (113578093): contactin-1 isoform X1 [K06759]
* cntn2 (113588995): contactin-2 [K06760]
* dcc (113590530): netrin receptor DCC [K06765]
* mpz (113588953): myelin protein P0 [K06770]
* 113568565: myelin-associated glycoprotein-like [K06771]
* 113569271: myelin-associated glycoprotein-like [K06771]
* 113571440: myelin-associated glycoprotein-like isoform X1 [K06771]
* mag (113587128): myelin-associated glycoprotein-like isoform X1 [K06771]
* 113588474: myelin-associated glycoprotein-like isoform X1 [K06771]
* ptprda (113582932): receptor-type tyrosine-protein phosphatase delta [K06777; EC 3.1.3.48]
* ptprdb (113587703): receptor-type tyrosine-protein phosphatase S-like isoform X1 [K06777; EC 3.1.3.48]
* ptprsb (113588426): receptor-type tyrosine-protein phosphatase S-like [K06778; EC 3.1.3.48]
* ptprsa (113591723): receptor-type tyrosine-protein phosphatase S [K06778; EC 3.1.3.48]
* cadm3 (113588952): cell adhesion molecule 3 [K06780]
* cadm1a (113574591): cell adhesion molecule 1-like isoform X1 [K06781]
* cadm1b (113585101): cell adhesion molecule 1-like isoform X1 [K06781]
* cadm2b (113578623): cell adhesion molecule 2-like isoform X1 [K06782]
* cadm2a (113586560): cell adhesion molecule 2-like isoform X1 [K06782]
* cadm4 (113589551): cell adhesion molecule 4 isoform X1 [K06783]
* robo4 (113571676): roundabout homolog 4 isoform X1 [K06784]
* jam3b (113574634): junctional adhesion molecule C-like isoform X1 [K06785]
* jam3a (113585111): junctional adhesion molecule C-like [K06785]
* igsf5a (113580709): immunoglobulin superfamily member 5 [K06786]
* igsf5b (113585004): junctional adhesion molecule 4 [K06786]
* esama (113571664): endothelial cell-selective adhesion molecule isoform X1 [K06787]
* esamb (113585100): LOW QUALITY PROTEIN: endothelial cell-selective adhesion molecule-like [K06787]
* cxadr (113575502): coxsackievirus and adenovirus receptor [K06788]
* vsig8a (113576293): coxsackievirus and adenovirus receptor homolog [K06788]
* vsig8b (113589474): coxsackievirus and adenovirus receptor-like [K06788]
* clmpa (113580710): CXADR-like membrane protein isoform X1 [K06789]
* clmpb (113591034): CXADR-like membrane protein [K06789]
* nrp2b (113578533): LOW QUALITY PROTEIN: neuropilin-2-like [K06819]
* nrp2 (113587221): neuropilin-2 [K06819]
* nrp2a (113588368): neuropilin-2-like [K06819]
* plxna2 (113576432): LOW QUALITY PROTEIN: plexin-A2-like [K06820]
* plxna1b (113581559): plexin-A1-like [K06820]
* plxna1a (113587586): plexin-A1-like [K06820]
* plxna4 (113591217): plexin-A4 [K06820]
* slit1a (113585397): slit homolog 1 protein isoform X1 [K06838]
* slit2 (113586902): slit homolog 2 protein isoform X1 [K06839]
* ntn1b (113573272): netrin-1-like [K06843]
* ntn5 (113576552): netrin-1-like [K06843]
* ntn1a (113584787): netrin-1 [K06843]
* ntn2 (113590147): netrin-3-like isoform X1 [K06843]
* slit3 (113573373): LOW QUALITY PROTEIN: slit homolog 3 protein-like [K06850]
* foxo1a (113578626): forkhead box protein O1 isoform X1 [K07201]
* foxo1b (113590924): forkhead box protein O1 [K07201]
* ptpn11b (113580163): tyrosine-protein phosphatase non-receptor type 11-like [K07293; EC 3.1.3.48]
* ptpn11a (113591662): tyrosine-protein phosphatase non-receptor type 11 [K07293; EC 3.1.3.48]
* lcp2a (113574214): lymphocyte cytosolic protein 2-like [K07361]
* nck1b (113584767): NCK adaptor protein 1 [K07365]
* tuba5 (113572092): tubulin alpha chain, testis-specific-like [K07374]
* 113578577: tubulin alpha-1C chain isoform X1 [K07374]
* tuba1c (113578583): tubulin alpha-1A chain [K07374]
* tuba8l2 (113579196): tubulin alpha chain-like [K07374]
* 113580047: tubulin alpha chain isoform X1 [K07374]
* tuba7l (113583891): tubulin alpha chain, testis-specific-like [K07374]
* 113584283: tubulin alpha chain-like [K07374]
* 113584284: tubulin alpha chain-like [K07374]
* 113588693: tubulin alpha-1A chain-like isoform X1 [K07374]
* 113588694: tubulin alpha-1B chain [K07374]
* 113590646: tubulin alpha chain-like isoform X1 [K07374]
* tubb5 (113567646): tubulin beta-4 chain-like [K07375]
* tubb2 (113568359): tubulin beta chain-like [K07375]
* zgc:55461 (113570238): tubulin beta-4B chain [K07375]
* tubb3 (113570868): tubulin beta-3 chain [K07375]
* tubb1 (113577863): tubulin beta-1 chain isoform X1 [K07375]
* 113578529: tubulin beta-4 chain-like isoform X1 [K07375]
* tubb6 (113579381): tubulin beta-5 chain [K07375]
* tubb4bb (113581365): tubulin beta-4B chain-like [K07375]
* tubb2b (113586197): tubulin beta-1 chain isoform X1 [K07375]
* tubb4bl (113587855): tubulin beta-1 chain-like [K07375]
* 113591923: tubulin beta-4B chain-like [K07375]
* nlgn3b (113568119): neuroligin-3-like isoform X1 [K07378]
* nlgn1 (113569014): neuroligin-1 isoform X1 [K07378]
* nlgn3a (113576532): neuroligin-3 isoform X1 [K07378]
* nlgn4xa (113577448): neuroligin-4, X-linked isoform X1 [K07378]
* nlgn2b (113580634): neuroligin-2-like [K07378]
* nlgn4xb (113586737): neuroligin-4, X-linked-like [K07378]
* nlgn2a (113589006): neuroligin-2-like isoform X1 [K07378]
* cntnap1 (113590550): contactin-associated protein 1 [K07379]
* cntnap2b (113584354): contactin-associated protein-like 2 [K07380]
* 113568385: netrin receptor UNC5D-like [K07521]
* unc5cb (113573319): netrin receptor UNC5C isoform X1 [K07521]
* unc5db (113576916): LOW QUALITY PROTEIN: netrin receptor UNC5D-like [K07521]
* unc5a (113580078): netrin receptor UNC5A [K07521]
* 113590762: netrin receptor UNC5D-like [K07521]
* unc5b (113590853): netrin receptor UNC5B [K07521]
* lrrc4cb (113579680): leucine-rich repeat-containing protein 4C-like [K07523]
* lrrc4ca (113585865): leucine-rich repeat-containing protein 4C-like [K07523]
* srgap3 (113569411): SLIT-ROBO Rho GTPase-activating protein 3 [K07526]
* srgap1a (113577181): SLIT-ROBO Rho GTPase-activating protein 1-like isoform X1 [K07526]
* srgap2 (113579156): SLIT-ROBO Rho GTPase-activating protein 2 [K07526]
* srgap1b (113584396): SLIT-ROBO Rho GTPase-activating protein 1-like [K07526]
* arhgap4b (113587980): SLIT-ROBO Rho GTPase-activating protein 3-like isoform X1 [K07526]
* rap1b (113572528): ras-related protein Rap-1b [K07836]
* 113569719: ADP-ribosylation factor 6 [K07941]
* arf6b (113571372): ADP-ribosylation factor 6 [K07941]
* si:ch73-264p11.1 (113567865): SH2 domain-containing protein 1A-like [K07989]
* sh2d1ab (113574198): SH2 domain-containing protein 1A [K07990]
* 113578522: SH2 domain-containing protein 1A-like isoform X1 [K07990]
* sh2d1aa (113591066): SH2 domain-containing protein 1A-like [K07990]
* ezrb (113571167): ezrin [K08007]
* 113574149: ezrin [K08007]
* 113587028: ezrin [K08007]
* rapgef2b (113570740): rap guanine nucleotide exchange factor 2 isoform X1 [K08018]
* rapgef2a (113586113): Rap guanine nucleotide exchange factor 2 [K08018]
* rapgef6 (113578024): Rap guanine nucleotide exchange factor 6 [K08020]
* ptprz1b (113575792): receptor-type tyrosine-protein phosphatase zeta [K08114; EC 3.1.3.48]
* ptprz1a (113582567): receptor-type tyrosine-protein phosphatase zeta-like [K08114; EC 3.1.3.48]
* trioa (113578668): triple functional domain protein isoform X1 [K08810; EC 2.7.11.1]
* ank2b (113579296): ankyrin-2-like isoform X1 [K09255]
* ank2a (113587339): ankyrin-2-like [K09255]
* ank3b (113576995): ankyrin-3 [K09259]
* ank3a (113587819): ankyrin-3 [K09259]
* myh9a (113584782): myosin heavy chain 9/10/11/14 [K10352]
* myh10 (113584784): myosin heavy chain 9/10/11/14 [K10352]
* myh9 (113584852): myosin-9 isoform X1 [K10352]
* myh11a (113588786): myosin heavy chain 9/10/11/14 [K10352]
* dynll2b (113583304): dynein light chain 2, cytoplasmic [K10418]
* dynll1 (113590674): dynein light chain 1, cytoplasmic [K10418]
* map2 (113589151): microtubule-associated protein 2 [K10430]
* myl6 (113575982): myosin light chain 6 [K12751]
* zgc:153867 (113590296): myosin light chain 6 [K12751]
* myl9b (113569661): myosin regulatory light chain 9 [K12755]
* myl9a (113582345): myosin regulatory light chain 9 [K12755]
* 113579113: myosin regulatory light chain 12 [K12757]
* myl12.1 (113579317): myosin regulatory light chain 12 [K12757]
* cd2ap (113588852): CD2-associated protein isoform X1 [K13738]
* dok1a (113571472): docking protein 3-like [K14752]
* dok1b (113571614): docking protein 1 [K14752]
* rims1a (113580296): regulating synaptic membrane exocytosis protein 3-like isoform X1 [K15291]
* erc1b (113583915): ELKS/Rab6-interacting/CAST family member 1-like [K16072]
* erc1a (113586436): ELKS/Rab6-interacting/CAST family member 1-like isoform X1 [K16072]
* lrfn5a (113571079): leucine-rich repeat and fibronectin type-III domain-containing protein 5 [K16358]
* lrfn5b (113589771): leucine-rich repeat and fibronectin type-III domain-containing protein 5-like [K16358]
* lrrc4ba (113587141): leucine-rich repeat-containing protein 4B [K16360]
* lrrc4bb (113589174): leucine-rich repeat-containing protein 4B-like [K16360]
* crtam (113579034): cytotoxic and regulatory T-cell molecule [K16361]
* gldn (113577308): gliomedin [K16364]
* actr2b (113572712): actin-related protein 2-A isoform X1 [K17260]
* actr2a (113579657): actin-related protein 2 [K17260]
* zgc:101810 (113585161): actin-related protein 2-A-like [K17260]
* prkcq (113587890): protein kinase C theta type isoform X1 [K18052; EC 2.7.11.13]
* nphs2 (113574532): podocin-like [K18268]
* actr3 (113578559): actin-related protein 3 [K18584]
* pmp22a (113577907): peripheral myelin protein 22 [K19289]
* pmp22b (113587518): peripheral myelin protein 22 [K19289]
* prkcba (113580901): protein kinase C beta type isoform X1 [K19662; EC 2.7.11.13]
* 113588773: protein kinase C beta type-like [K19662; EC 2.7.11.13]
* prkcbb (113590761): protein kinase C beta type-like isoform X1 [K19662; EC 2.7.11.13]
* nck2b (113574073): NCK adaptor protein 2 [K19862]
* nck2a (113584888): NCK adaptor protein 2 [K19862]
* mtss2b (113574087): MTSS1-like protein [K20128]
* mtss1 (113577857): metastasis suppressor protein 1-like isoform X1 [K20128]
* mtss1 (113586030): metastasis suppressor protein 1 [K20128]
* mtss1la (113586184): MTSS1-like protein isoform X1 [K20128]
* 113587060: LOW QUALITY PROTEIN: metastasis suppressor protein 1-like [K20128]
* dok2l (113572340): docking protein 3-like [K20234]
* dok2 (113584820): docking protein 1-like isoform X1 [K20234]
* grip1 (113572536): glutamate receptor-interacting protein 1 [K20251]
* grip2a (113575874): glutamate receptor-interacting protein 2-like isoform X1 [K20251]
* grip2b (113583730): glutamate receptor-interacting protein 2 isoform X1 [K20251]
* caskin2b (113576802): caskin-2 isoform X1 [K21952]
* si:dkeyp-9d4.3 (113580900): caskin-1-like isoform X1 [K21952]
* caskin1 (113582194): caskin-1 [K21952]
* caskin2a (113591257): caskin-2-like isoform X1 [K21952]
* waslb (113575817): neural Wiskott-Aldrich syndrome protein-like [K23612]
* wasla (113582930): neural Wiskott-Aldrich syndrome protein-like isoform X1 [K23612]
* epb41l2 (113567872): protein 4.1-like isoform X1 [K23961]
* epb41l3a (113572606): protein 4.1-like isoform X1 [K23961]
* si:dkey-178k16.1 (113582256): band 4.1-like protein 1 isoform X1 [K23961]
* 113586340: protein 4.1-like isoform X1 [K23961]
* mpp3a (113569078): LOW QUALITY PROTEIN: MAGUK p55 subfamily member 3 [K24049]
* mpp3b (113579518): MAGUK p55 subfamily member 3-like isoform X1 [K24049]
* mpp7a (113584550): MAGUK p55 subfamily member 7 isoform X1 [K24049]
* nphs1 (113588822): nephrin [K24496]
* slitrk1 (113583522): SLIT and NTRK-like protein 1 [K25832]
* slitrk2 (113572504): SLIT and NTRK-like protein 2 [K25833]
* slitrk3a (113576947): SLIT and NTRK-like protein 3 [K25834]
* slitrk3b (113579362): SLIT and NTRK-like protein 3 [K25834]
* slitrk5b (113590854): SLIT and NTRK-like protein 5 [K25836]
* slitrk6 (113567927): SLIT and NTRK-like protein 6 [K25837]
* kirrel3a (113580741): kin of IRRE-like protein 3 [K25874]
* kirrel3b (113587393): kin of IRRE-like protein 3 [K25874]
* kirrel2 (113587873): kin of IRRE-like protein 1 [K25874]
* kirrel1a (113591208): kin of IRRE-like protein 1 isoform X1 [K25874]
* ppfia2 (113569660): liprin-alpha-2 [K26226]
* ppfia1 (113578584): liprin-alpha-1-like isoform X1 [K26226]
* ppfia4 (113583605): liprin-alpha-4 [K26226]
* ppfia3 (113587145): liprin-alpha-3 [K26226]
* 113589171: liprin-alpha-3-like isoform X1 [K26226]

This pathway is IgSF CAM signaling - Electrophorus electricus (electric eel).
KEGG pathway eee04517
